Menaquinone biosynthesis in Oceanospirillum multiglobuliferum

Class: Quinol/quinone metabolism. Proteins placed by automatic annotation (unreviewed entries).

Sub-pathway: menaquinol from 1,4-dihydroxy-2-naphthoate
Step 2 of 2: demethylmenaquinone methyltransferase (EC 2.1.1.163); 2-methoxy-6-polyprenyl-1,4-benzoquinol methylase (EC 2.1.1.201). Genes: ubiE (BTE48_13875, A0A1T4S3S6)
  a 2-demethylmenaquinol + S-adenosyl-L-methionine = a menaquinol + S-adenosyl-L-homocysteine + H(+) [RHEA:42640]
  a 2-methoxy-6-(all-trans-polyprenyl)benzene-1,4-diol + S-adenosyl-L-methionine = a 5-methoxy-2-methyl-3-(all-trans-polyprenyl)benzene-1,4-diol + S-adenosyl-L-homocysteine + H(+) [RHEA:28286]
